MapMan bin: Photosynthesis > calvin cycle > ribulose-1,5-bisphosphat carboxylase/oxygenase (RuBisCo) activity
Species: Tarenaya hassleriana
Database: MapMan bin assignment (PLAZA 5.0)
Identifier: 1.2.1
Parent bin: Photosynthesis > calvin cycle
Child terms with annotated genes: Photosynthesis > calvin cycle > ribulose-1,5-bisphosphat carboxylase/oxygenase (RuBisCo) activity > RuBisCo heterodimer (4); Photosynthesis > calvin cycle > ribulose-1,5-bisphosphat carboxylase/oxygenase (RuBisCo) activity > RuBisCo assembly (17); Photosynthesis > calvin cycle > ribulose-1,5-bisphosphat carboxylase/oxygenase (RuBisCo) activity > RuBisCo regulation (7)

Photosynthesis > calvin cycle > ribulose-1,5-bisphosphat carboxylase/oxygenase (RuBisCo) activity > RuBisCo heterodimer (4):
THA.LOC104800009, THA.LOC104803942, THA.LOC104805566, THA.LOC104821932

Photosynthesis > calvin cycle > ribulose-1,5-bisphosphat carboxylase/oxygenase (RuBisCo) activity > RuBisCo assembly (17):
- THA.LOC104799246
- THA.LOC104799611
- THA.LOC104800590
- THA.LOC104807531
- THA.LOC104808988
- THA.LOC104810987
- THA.LOC104811066
- THA.LOC104811545
- THA.LOC104811719
- THA.LOC104812978
- THA.LOC104814358
- THA.LOC104815076
- THA.LOC104815279
- THA.LOC104815739
- THA.LOC104822534
- THA.LOC104822700
- THA.LOC104827584

Photosynthesis > calvin cycle > ribulose-1,5-bisphosphat carboxylase/oxygenase (RuBisCo) activity > RuBisCo regulation (7):
- THA.LOC104824285
- THA.LOC104808344
- THA.LOC104801808
- THA.LOC104807280
- THA.LOC104821498
- THA.LOC104816251
- THA.LOC104799537
